GMP biosynthesis in Maribacter stanieri

Class: Purine metabolism. Proteins placed by automatic annotation (unreviewed entries).

Sub-pathway: GMP from XMP (L-Gln route)
Step 1 of 1: GMP synthase (glutamine-hydrolyzing) (EC 6.3.5.2). Genes: guaA (SAMN04488010_3704, A0A1I6KIA9)
  XMP + L-glutamine + ATP + H2O = GMP + L-glutamate + AMP + diphosphate + 2 H(+) [RHEA:11680]
